AGORA2 Helicobacter fennelliae NCTC13102: Fatty acid synthesis
Organism: Helicobacter fennelliae NCTC13102
92 reactions and 4 genes.
Reactions are grouped by the subsystem they have in other AGORA2 strains.

- 10-methyl-undecanoyl-ACP + proton + Malonyl-[acyl-carrier protein] → 12-methyl-3-oxo-tridecanoyl-ACP + acyl carrier protein + Carbon dioxide in the cytoplasm. 10-methyl-undecanoyl-ACPmalonyl-[acyl-carrier-protein] C-acyltransferase (decarboxylating) (EC 2.3.1.41), encoded by DRZ97_RS06935 and DRZ97_RS01675. MetaNetX MNXR47572.
- 12-methyl-3-oxo-tridecanoyl-ACP + proton + Nicotinamide adenine dinucleotide phosphate - reduced ⇌ 12-methyl-3-hydroxy-tridecanoyl-ACP + Nicotinamide adenine dinucleotide phosphate in the cytoplasm. 12-methyl-3-oxo-tridecanoyl-ACPNADP+ oxidoreductase (EC 1.1.1.100), encoded by DRZ97_RS00770 or DRZ97_RS01665. MetaNetX MNXR27700.
- 12-methyl-tridecanoyl-ACP + proton + Malonyl-[acyl-carrier protein] → 14-methyl-3-oxo-pentadecanoyl-ACP + acyl carrier protein + Carbon dioxide in the cytoplasm. 12-methyl-tridecanoyl-ACPmalonyl-[acyl-carrier-protein] C-acyltransferase (decarboxylating) (EC 2.3.1.41), encoded by DRZ97_RS01675 and DRZ97_RS06935. MetaNetX MNXR47573.
- 14-methyl-3-oxo-pentadecanoyl-ACP + proton + Nicotinamide adenine dinucleotide phosphate - reduced ⇌ 14-methyl-3-hydroxy-pentadecanoyl-ACP + Nicotinamide adenine dinucleotide phosphate in the cytoplasm. 14-methyl-3-oxo-pentadecanoyl-ACPNADP+ oxidoreductase (EC 1.1.1.100), encoded by DRZ97_RS01665 or DRZ97_RS00770. MetaNetX MNXR27704.
- 2-methylpropionyl-ACP,isobutyryl-ACP + proton + Malonyl-[acyl-carrier protein] → 4-methyl-3-oxo-pentanoyl-ACP + acyl carrier protein + Carbon dioxide in the cytoplasm. 2-methylpropionyl-ACPmalonyl-[acyl-carrier-protein] C-acyltransferase (decarboxylating) (EC 2.3.1.41), encoded by DRZ97_RS06935 and DRZ97_RS01675. MetaNetX MNXR47568.
- 4-methyl-3-oxo-pentanoyl-ACP + proton + Nicotinamide adenine dinucleotide phosphate - reduced ⇌ 4-methyl-3-hydroxy-pentanoyl-ACP + Nicotinamide adenine dinucleotide phosphate in the cytoplasm. 4-methyl-3-oxo-pentanoyl-ACPNADP+ oxidoreductase (EC 1.1.1.100), encoded by DRZ97_RS00770 or DRZ97_RS01665. MetaNetX MNXR27684.
- 3-methylbutanoyl-ACP,isovaleryl-ACP + proton + Malonyl-[acyl-carrier protein] → 5-methyl-3-oxo-hexanoyl-ACP + acyl carrier protein + Carbon dioxide in the cytoplasm. 3-methylbutanoyl-ACPmalonyl-[acyl-carrier-protein] C-acyltransferase (decarboxylating) (EC 2.3.1.41), encoded by DRZ97_RS06935 and DRZ97_RS01675. MetaNetX MNXR47561.
- 5-methyl-3-oxo-hexanoyl-ACP + proton + Nicotinamide adenine dinucleotide phosphate - reduced ⇌ 5-methyl-3-hydroxy-hexanoyl-ACP + Nicotinamide adenine dinucleotide phosphate in the cytoplasm. 5-methyl-3-oxo-hexanoyl-ACPNADP+ oxidoreductase (EC 1.1.1.100), encoded by DRZ97_RS00770 or DRZ97_RS01665. MetaNetX MNXR27659.
- 5-methyl-3-hydroxy-hexanoyl-ACP → 5-methyl-trans-hex-2-enoyl-ACP + Water in the cytoplasm. 5-methyl-3-hydroxy-hexanoyl-ACP hydro-lyase (EC 4.2.1.59), no gene assigned. MetaNetX MNXR27660.
- 5-methyl-trans-hex-2-enoyl-ACP + proton + Nicotinamide adenine dinucleotide - reduced → 5-methyl-hexanoyl-ACP + Nicotinamide adenine dinucleotide in the cytoplasm. 5-methyl-trans-hex-2-enoyl-ACPNAD+ oxidoreductase (A-specific) (EC 1.3.1.9), no gene assigned. MetaNetX MNXR27713.
- 5-methyl-hexanoyl-ACP + proton + Malonyl-[acyl-carrier protein] → 7-methyl-3-oxo-octanoyl-ACP + acyl carrier protein + Carbon dioxide in the cytoplasm. 5-methyl-hexanoyl-ACPmalonyl-[acyl-carrier-protein] C-acyltransferase (decarboxylating) (EC 2.3.1.41), encoded by DRZ97_RS06935 and DRZ97_RS01675. MetaNetX MNXR47562.
- 7-methyl-3-oxo-octanoyl-ACP + proton + Nicotinamide adenine dinucleotide phosphate - reduced ⇌ 7-methyl-3-hydroxy-octanoyl-ACP + Nicotinamide adenine dinucleotide phosphate in the cytoplasm. 7-methyl-3-oxo-octanoyl-ACPNADP+ oxidoreductase (EC 1.1.1.100), encoded by DRZ97_RS00770 or DRZ97_RS01665. MetaNetX MNXR27663.
- 7-methyl-3-hydroxy-octanoyl-ACP → 7-methyl-trans-oct-2-enoyl-ACP + Water in the cytoplasm. 7-methyl-3-hydroxy-octanoyl-ACP hydro-lyase (EC 4.2.1.59), no gene assigned. MetaNetX MNXR27664.
- 7-methyl-trans-oct-2-enoyl-ACP + proton + Nicotinamide adenine dinucleotide - reduced → 7-methyl-octanoyl-ACP + Nicotinamide adenine dinucleotide in the cytoplasm. 7-methyl-trans-oct-2-enoyl-ACPNAD+ oxidoreductase (A-specific) (EC 1.3.1.9), no gene assigned. MetaNetX MNXR27714.
- 7-methyl-octanoyl-ACP + proton + Malonyl-[acyl-carrier protein] → 9-methyl-3-oxo-decanoyl-ACP + acyl carrier protein + Carbon dioxide in the cytoplasm. 7-methyl-octanoyl-ACPmalonyl-[acyl-carrier-protein] C-acyltransferase (decarboxylating) (EC 2.3.1.41), encoded by DRZ97_RS01675 and DRZ97_RS06935. MetaNetX MNXR47563.
- 9-methyl-3-oxo-decanoyl-ACP + proton + Nicotinamide adenine dinucleotide phosphate - reduced ⇌ 9-methyl-3-hydroxy-decanoyl-ACP + Nicotinamide adenine dinucleotide phosphate in the cytoplasm. 9-methyl-3-oxo-decanoyl-ACPNADP+ oxidoreductase (EC 1.1.1.100), encoded by DRZ97_RS00770 or DRZ97_RS01665. MetaNetX MNXR27667.
- 9-methyl-3-hydroxy-decanoyl-ACP → 9-methyl-trans-dec-2-enoyl-ACP + Water in the cytoplasm. 9-methyl-3-hydroxy-decanoyl-ACP hydro-lyase (EC 4.2.1.59), no gene assigned. MetaNetX MNXR27668.
- 9-methyl-trans-dec-2-enoyl-ACP + proton + Nicotinamide adenine dinucleotide - reduced → 9-methyl-decanoyl-ACP + Nicotinamide adenine dinucleotide in the cytoplasm. 9-methyl-trans-dec-2-enoyl-ACPNAD+ oxidoreductase (A-specific) (EC 1.3.1.9), no gene assigned. MetaNetX MNXR27715.
- 9-methyl-decanoyl-ACP + proton + Malonyl-[acyl-carrier protein] → 11-methyl-3-oxo-dodecanoyl-ACP + acyl carrier protein + Carbon dioxide in the cytoplasm. 9-methyl-decanoyl-ACPmalonyl-[acyl-carrier-protein] C-acyltransferase (decarboxylating) (EC 2.3.1.41), encoded by DRZ97_RS06935 and DRZ97_RS01675. MetaNetX MNXR47564.
- 11-methyl-3-oxo-dodecanoyl-ACP + proton + Nicotinamide adenine dinucleotide phosphate - reduced ⇌ 11-methyl-3-hydroxy-dodecanoyl-ACP + Nicotinamide adenine dinucleotide phosphate in the cytoplasm. 11-methyl-3-oxo-dodecanoyl-ACPNADP+ oxidoreductase (EC 1.1.1.100), encoded by DRZ97_RS00770 or DRZ97_RS01665. MetaNetX MNXR27671.
- 11-methyl-3-hydroxy-dodecanoyl-ACP → 11-methyl-trans-dodec-2-enoyl-ACP + Water in the cytoplasm. 11-methyl-3-hydroxy-dodecanoyl-ACP hydro-lyase (EC 4.2.1.59), no gene assigned. MetaNetX MNXR27672.
- 11-methyl-trans-dodec-2-enoyl-ACP + proton + Nicotinamide adenine dinucleotide - reduced → 11-methyl-dodecanoyl-ACP + Nicotinamide adenine dinucleotide in the cytoplasm. 11-methyl-trans-dodec-2-enoyl-ACPNAD+ oxidoreductase (A-specific) (EC 1.3.1.9), no gene assigned. MetaNetX MNXR27716.
- 11-methyl-dodecanoyl-ACP + proton + Malonyl-[acyl-carrier protein] → 13-methyl-3-oxo-tetra-decanoyl-ACP + acyl carrier protein + Carbon dioxide in the cytoplasm. 11-methyl-dodecanoyl-ACPmalonyl-[acyl-carrier-protein] C-acyltransferase (decarboxylating) (EC 2.3.1.41), encoded by DRZ97_RS01675 and DRZ97_RS06935. MetaNetX MNXR47565.
- 13-methyl-3-oxo-tetra-decanoyl-ACP + proton + Nicotinamide adenine dinucleotide phosphate - reduced ⇌ 13-methyl-3-hydroxy-tetra-decanoyl-ACP + Nicotinamide adenine dinucleotide phosphate in the cytoplasm. 13-methyl-3-oxo-tetra-decanoyl-ACPNADP+ oxidoreductase (EC 1.1.1.100), encoded by DRZ97_RS01665 or DRZ97_RS00770. MetaNetX MNXR27675.
- 13-methyl-3-hydroxy-tetra-decanoyl-ACP → 13-methyl-trans-tetra-dec-2-enoyl-ACP + Water in the cytoplasm. 13-methyl-3-hydroxy-tetra-decanoyl-ACP hydro-lyase (EC 4.2.1.59), no gene assigned. MetaNetX MNXR27676.
- 13-methyl-trans-tetra-dec-2-enoyl-ACP + proton + Nicotinamide adenine dinucleotide - reduced → 13-methyl-tetra-decanoyl-ACP + Nicotinamide adenine dinucleotide in the cytoplasm. 13-methyl-trans-tetra-dec-2-enoyl-ACPNAD+ oxidoreductase (A-specific) (EC 1.3.1.9), no gene assigned. MetaNetX MNXR27717.
- 13-methyl-tetra-decanoyl-ACP + proton + Malonyl-[acyl-carrier protein] → 15-methyl-3-oxo-hexa-decanoyl-ACP + acyl carrier protein + Carbon dioxide in the cytoplasm. 13-methyl-tetra-decanoyl-ACPmalonyl-[acyl-carrier-protein] C-acyltransferase (decarboxylating) (EC 2.3.1.41), encoded by DRZ97_RS01675 and DRZ97_RS06935. MetaNetX MNXR47566.
- 15-methyl-3-oxo-hexa-decanoyl-ACP + proton + Nicotinamide adenine dinucleotide phosphate - reduced ⇌ 15-methyl-3-hydroxy-hexa-decanoyl-ACP + Nicotinamide adenine dinucleotide phosphate in the cytoplasm. 15-methyl-3-oxo-hexa-decanoyl-ACPNADP+ oxidoreductase (EC 1.1.1.100), encoded by DRZ97_RS01665 or DRZ97_RS00770. MetaNetX MNXR27679.
- 15-methyl-3-hydroxy-hexa-decanoyl-ACP → 15-methyl-trans-hexa-dec-2-enoyl-ACP + Water in the cytoplasm. 15-methyl-3-hydroxy-hexa-decanoyl-ACP hydro-lyase (EC 4.2.1.59), no gene assigned. MetaNetX MNXR27680.
- 15-methyl-trans-hexa-dec-2-enoyl-ACP + proton + Nicotinamide adenine dinucleotide - reduced → 15-methyl-hexa-decanoyl-ACP + Nicotinamide adenine dinucleotide in the cytoplasm. 15-methyl-trans-hexa-dec-2-enoyl-ACPNAD+ oxidoreductase (A-specific) (EC 1.3.1.9), no gene assigned. MetaNetX MNXR27718.
- 2-methylbutanoyl-ACP,2-methylbutyryl-ACP + proton + Malonyl-[acyl-carrier protein] → 4-methyl-3-oxo-hexanoyl-ACP + acyl carrier protein + Carbon dioxide in the cytoplasm. 4-methyl-3-oxo-hexanoyl-ACPmalonyl-[acyl-carrier-protein] C-acyltransferase (decarboxylating) (EC 2.3.1.41), encoded by DRZ97_RS06935 and DRZ97_RS01675. MetaNetX MNXR47554.
- 4-methyl-3-oxo-hexanoyl-ACP + proton + Nicotinamide adenine dinucleotide phosphate - reduced ⇌ 4-methyl-3-hydroxy-hexanoyl-ACP + Nicotinamide adenine dinucleotide phosphate in the cytoplasm. 4-methyl-3-oxo-hexanoyl-ACPNADP+ oxidoreductase (EC 1.1.1.100), encoded by DRZ97_RS00770 or DRZ97_RS01665. MetaNetX MNXR27634.
- 4-methyl-3-hydroxy-hexanoyl-ACP → 4-methyl-trans-hex-2-enoyl-ACP + Water in the cytoplasm. 4-methyl-3-hydroxy-hexanoyl-ACP hydro-lyase (EC 4.2.1.59), no gene assigned. MetaNetX MNXR27635.
- 4-methyl-trans-hex-2-enoyl-ACP + proton + Nicotinamide adenine dinucleotide - reduced → 4-methyl-hexanoyl-ACP + Nicotinamide adenine dinucleotide in the cytoplasm. 4-methyl-trans-hex-2-enoyl-ACPNAD+ oxidoreductase (A-specific) (EC 1.3.1.9), no gene assigned. MetaNetX MNXR27707.
- 4-methyl-hexanoyl-ACP + proton + Malonyl-[acyl-carrier protein] → 6-methyl-3-oxo-octanoyl-ACP + acyl carrier protein + Carbon dioxide in the cytoplasm. 4-methyl-hexanoyl-ACPmalonyl-[acyl-carrier-protein] C-acyltransferase (decarboxylating) (EC 2.3.1.41), encoded by DRZ97_RS01675 and DRZ97_RS06935. MetaNetX MNXR47555.
- 6-methyl-3-oxo-octanoyl-ACP + proton + Nicotinamide adenine dinucleotide phosphate - reduced ⇌ 6-methyl-3-hydroxy-octanoyl-ACP + Nicotinamide adenine dinucleotide phosphate in the cytoplasm. 6-methyl-3-oxo-octanoyl-ACPNADP+ oxidoreductase (EC 1.1.1.100), encoded by DRZ97_RS01665 or DRZ97_RS00770. MetaNetX MNXR27638.
- 6-methyl-3-hydroxy-octanoyl-ACP → 6-methyl-trans-oct-2-enoyl-ACP + Water in the cytoplasm. 6-methyl-3-hydroxy-octanoyl-ACP hydro-lyase (EC 4.2.1.59), no gene assigned. MetaNetX MNXR27639.
- 6-methyl-trans-oct-2-enoyl-ACP + proton + Nicotinamide adenine dinucleotide - reduced → 6-methyl-octanoyl-ACP + Nicotinamide adenine dinucleotide in the cytoplasm. 6-methyl-trans-oct-2-enoyl-ACPNAD+ oxidoreductase (A-specific) (EC 1.3.1.9), no gene assigned. MetaNetX MNXR27708.
- 6-methyl-octanoyl-ACP + proton + Malonyl-[acyl-carrier protein] → 8-methyl-3-oxo-decanoyl-ACP + acyl carrier protein + Carbon dioxide in the cytoplasm. 6-methyl-octanoyl-ACPmalonyl-[acyl-carrier-protein] C-acyltransferase (decarboxylating) (EC 2.3.1.41), encoded by DRZ97_RS01675 and DRZ97_RS06935. MetaNetX MNXR47556.
- 8-methyl-3-oxo-decanoyl-ACP + proton + Nicotinamide adenine dinucleotide phosphate - reduced ⇌ 8-methyl-3-hydroxy-decanoyl-ACP + Nicotinamide adenine dinucleotide phosphate in the cytoplasm. 8-methyl-3-oxo-decanoyl-ACPNADP+ oxidoreductase (EC 1.1.1.100), encoded by DRZ97_RS00770 or DRZ97_RS01665. MetaNetX MNXR27642.
- 8-methyl-3-hydroxy-decanoyl-ACP → 8-methyl-trans-dec-2-enoyl-ACP + Water in the cytoplasm. 8-methyl-3-hydroxy-decanoyl-ACP hydro-lyase (EC 4.2.1.59), no gene assigned. MetaNetX MNXR27643.
- 8-methyl-trans-dec-2-enoyl-ACP + proton + Nicotinamide adenine dinucleotide - reduced → 8-methyl-decanoyl-ACP + Nicotinamide adenine dinucleotide in the cytoplasm. 8-methyl-trans-dec-2-enoyl-ACPNAD+ oxidoreductase (A-specific) (EC 1.3.1.9), no gene assigned. MetaNetX MNXR27709.
- 8-methyl-decanoyl-ACP + proton + Malonyl-[acyl-carrier protein] → 10-methyl-3-oxo-dodecanoyl-ACP + acyl carrier protein + Carbon dioxide in the cytoplasm. 8-methyl-decanoyl-ACPmalonyl-[acyl-carrier-protein] C-acyltransferase (decarboxylating) (EC 2.3.1.41), encoded by DRZ97_RS01675 and DRZ97_RS06935. MetaNetX MNXR47557.
- 10-methyl-3-oxo-dodecanoyl-ACP + proton + Nicotinamide adenine dinucleotide phosphate - reduced ⇌ 10-methyl-3-hydroxy-dodecanoyl-ACP + Nicotinamide adenine dinucleotide phosphate in the cytoplasm. 10-methyl-3-oxo-dodecanoyl-ACPNADP+ oxidoreductase (EC 1.1.1.100), encoded by DRZ97_RS01665 or DRZ97_RS00770. MetaNetX MNXR27646.
- 10-methyl-3-hydroxy-dodecanoyl-ACP → 10-methyl-trans-dodec-2-enoyl-ACP + Water in the cytoplasm. 10-methyl-3-hydroxy-dodecanoyl-ACP hydro-lyase (EC 4.2.1.59), no gene assigned. MetaNetX MNXR27647.
- 10-methyl-trans-dodec-2-enoyl-ACP + proton + Nicotinamide adenine dinucleotide - reduced → 10-methyl-dodecanoyl-ACP + Nicotinamide adenine dinucleotide in the cytoplasm. 10-methyl-trans-dodec-2-enoyl-ACPNAD+ oxidoreductase (A-specific) (EC 1.3.1.9), no gene assigned. MetaNetX MNXR27710.
- 10-methyl-dodecanoyl-ACP + proton + Malonyl-[acyl-carrier protein] → 12-methyl-3-oxo-tetra-decanoyl-ACP + acyl carrier protein + Carbon dioxide in the cytoplasm. 10-methyl-dodecanoyl-ACPmalonyl-[acyl-carrier-protein] C-acyltransferase (decarboxylating) (EC 2.3.1.41), encoded by DRZ97_RS06935 and DRZ97_RS01675. MetaNetX MNXR47558.
- 12-methyl-3-oxo-tetra-decanoyl-ACP + proton + Nicotinamide adenine dinucleotide phosphate - reduced ⇌ 12-methyl-3-hydroxy-tetra-decanoyl-ACP + Nicotinamide adenine dinucleotide phosphate in the cytoplasm. 12-methyl-3-oxo-tetra-decanoyl-ACPNADP+ oxidoreductase (EC 1.1.1.100), encoded by DRZ97_RS01665 or DRZ97_RS00770. MetaNetX MNXR27650.
- 12-methyl-3-hydroxy-tetra-decanoyl-ACP → 12-methyl-trans-tetra-dec-2-enoyl-ACP + Water in the cytoplasm. 12-methyl-3-hydroxy-tetra-decanoyl-ACP hydro-lyase (EC 4.2.1.59), no gene assigned. MetaNetX MNXR27651.
- 12-methyl-trans-tetra-dec-2-enoyl-ACP + proton + Nicotinamide adenine dinucleotide - reduced → 12-methyl-tetra-decanoyl-ACP + Nicotinamide adenine dinucleotide in the cytoplasm. 12-methyl-trans-tetra-dec-2-enoyl-ACPNAD+ oxidoreductase (A-specific) (EC 1.3.1.9), no gene assigned. MetaNetX MNXR27711.
- 12-methyl-tetra-decanoyl-ACP + proton + Malonyl-[acyl-carrier protein] → 14-methyl-3-oxo-hexa-decanoyl-ACP + acyl carrier protein + Carbon dioxide in the cytoplasm. 12-methyl-tetra-decanoyl-ACPmalonyl-[acyl-carrier-protein] C-acyltransferase (decarboxylating) (EC 2.3.1.41), encoded by DRZ97_RS01675 and DRZ97_RS06935. MetaNetX MNXR47559.
- 14-methyl-3-oxo-hexa-decanoyl-ACP + proton + Nicotinamide adenine dinucleotide phosphate - reduced ⇌ 14-methyl-3-hydroxy-hexa-decanoyl-ACP + Nicotinamide adenine dinucleotide phosphate in the cytoplasm. 14-methyl-3-oxo-hexa-decanoyl-ACPNADP+ oxidoreductase (EC 1.1.1.100), encoded by DRZ97_RS01665 or DRZ97_RS00770. MetaNetX MNXR27654.
- 14-methyl-3-hydroxy-hexa-decanoyl-ACP → 14-methyl-trans-hexa-dec-2-enoyl-ACP + Water in the cytoplasm. 14-methyl-3-hydroxy-hexa-decanoyl-ACP hydro-lyase (EC 4.2.1.59), no gene assigned. MetaNetX MNXR27655.
- 14-methyl-trans-hexa-dec-2-enoyl-ACP + proton + Nicotinamide adenine dinucleotide - reduced → 14-methyl-hexa-decanoyl-ACP + Nicotinamide adenine dinucleotide in the cytoplasm. 14-methyl-trans-hexa-dec-2-enoyl-ACPNAD+ oxidoreductase (A-specific) (EC 1.3.1.9), no gene assigned. MetaNetX MNXR27712.
- 4-methyl-pentanoyl-ACP + proton + Malonyl-[acyl-carrier protein] → 6-methyl-3-oxo-heptanoyl-ACP + acyl carrier protein + Carbon dioxide in the cytoplasm. 4-methyl-pentanoyl-ACPmalonyl-[acyl-carrier-protein] C-acyltransferase (decarboxylating) (EC 2.3.1.41), encoded by DRZ97_RS01675 and DRZ97_RS06935. MetaNetX MNXR47569.
- 6-methyl-3-oxo-heptanoyl-ACP + proton + Nicotinamide adenine dinucleotide phosphate - reduced ⇌ 6-methyl-3-hydroxy-heptanoyl-ACP + Nicotinamide adenine dinucleotide phosphate in the cytoplasm. 6-methyl-3-oxo-heptanoyl-ACPNADP+ oxidoreductase (EC 1.1.1.100), encoded by DRZ97_RS00770 or DRZ97_RS01665. MetaNetX MNXR27688.
- 6-methyl-heptanoyl-ACP + proton + Malonyl-[acyl-carrier protein] → 8-methyl-3-oxo-nonanoyl-ACP + acyl carrier protein + Carbon dioxide in the cytoplasm. 6-methyl-heptanoyl-ACPmalonyl-[acyl-carrier-protein] C-acyltransferase (decarboxylating) (EC 2.3.1.41), encoded by DRZ97_RS06935 and DRZ97_RS01675. MetaNetX MNXR47570.
- 8-methyl-3-oxo-nonanoyl-ACP + proton + Nicotinamide adenine dinucleotide phosphate - reduced ⇌ 8-methyl-3-hydroxy-nonanoyl-ACP + Nicotinamide adenine dinucleotide phosphate in the cytoplasm. 8-methyl-3-oxo-nonanoyl-ACPNADP+ oxidoreductase (EC 1.1.1.100), encoded by DRZ97_RS00770 or DRZ97_RS01665. MetaNetX MNXR27692.
- 8-methyl-nonanoyl-ACP + proton + Malonyl-[acyl-carrier protein] → 10-methyl-3-oxo-undecanoyl-ACP + acyl carrier protein + Carbon dioxide in the cytoplasm. 8-methyl-nonanoyl-ACPmalonyl-[acyl-carrier-protein] C-acyltransferase (decarboxylating) (EC 2.3.1.41), encoded by DRZ97_RS06935 and DRZ97_RS01675. MetaNetX MNXR47571.
- 10-methyl-3-oxo-undecanoyl-ACP + proton + Nicotinamide adenine dinucleotide phosphate - reduced ⇌ 10-methyl-3-hydroxy-undecanoyl-ACP + Nicotinamide adenine dinucleotide phosphate in the cytoplasm. 10-methyl-3-oxo-undecanoyl-ACPNADP+ oxidoreductase (EC 1.1.1.100), encoded by DRZ97_RS00770 or DRZ97_RS01665. MetaNetX MNXR27696.
- Acetyl-ACP + proton + Malonyl-[acyl-carrier protein] → acyl carrier protein + Acetoacetyl-ACP + Carbon dioxide in the cytoplasm. beta-ketoacyl-ACP synthase (EC 2.3.1.41), encoded by DRZ97_RS06935 and DRZ97_RS01675. MetaNetX MNXR83172.
- Acetoacetyl-ACP + proton + Nicotinamide adenine dinucleotide phosphate - reduced ⇌ (3R)-3-Hydroxyacyl-[acyl-carrier protein] + Nicotinamide adenine dinucleotide phosphate in the cytoplasm. 3-oxoacyl-[acyl-carrier-protein] reductase (n-C4:0) (EC 1.1.1.100), encoded by DRZ97_RS01665 or DRZ97_RS00770. MetaNetX MNXR74285.
- (3R)-3-Hydroxyacyl-[acyl-carrier protein] → But-2-enoyl-[acyl-carrier protein] + Water in the cytoplasm. 3-hydroxyacyl-[acyl-carrier-protein] dehydratase (n-C4:0) (EC 4.2.1.59), no gene assigned. MetaNetX MNXR71008.
- But-2-enoyl-[acyl-carrier protein] + proton + Nicotinamide adenine dinucleotide - reduced → Butyryl-ACP (n-C4:0ACP) + Nicotinamide adenine dinucleotide in the cytoplasm. enoyl-[acyl-carrier-protein] reductase (NADH) (n-C4:0) (EC 1.3.1.9), no gene assigned.
- Butyryl-ACP (n-C4:0ACP) + proton + Malonyl-[acyl-carrier protein] → 3-Oxohexanoyl-[acyl-carrier protein] + acyl carrier protein + Carbon dioxide in the cytoplasm. 3-oxoacyl-[acyl-carrier-protein] synthase (n-C6:0) (EC 2.3.1.41), encoded by DRZ97_RS01675 and DRZ97_RS06935. MetaNetX MNXR81385.
- 3-Oxohexanoyl-[acyl-carrier protein] + proton + Nicotinamide adenine dinucleotide phosphate - reduced ⇌ (R)-3-Hydroxyhexanoyl-[acyl-carrier protein] + Nicotinamide adenine dinucleotide phosphate in the cytoplasm. 3-oxoacyl-[acyl-carrier-protein] reductase (n-C6:0) (EC 1.1.1.100), encoded by DRZ97_RS00770 or DRZ97_RS01665. MetaNetX MNXR68190.
- (R)-3-Hydroxyhexanoyl-[acyl-carrier protein] → Water + trans-Hex-2-enoyl-[acyl-carrier protein] in the cytoplasm. 3-hydroxyacyl-[acyl-carrier-protein] dehydratase (n-C6:0) (EC 4.2.1.59), no gene assigned. MetaNetX MNXR68177.
- proton + Nicotinamide adenine dinucleotide - reduced + trans-Hex-2-enoyl-[acyl-carrier protein] → Hexanoyl-ACP (n-C6:0ACP) + Nicotinamide adenine dinucleotide in the cytoplasm. enoyl-[acyl-carrier-protein] reductase (NADH) (n-C6:0) (EC 1.3.1.9), no gene assigned. MetaNetX MNXR68780.
- proton + Hexanoyl-ACP (n-C6:0ACP) + Malonyl-[acyl-carrier protein] → 3-Oxooctanoyl-[acyl-carrier protein] + acyl carrier protein + Carbon dioxide in the cytoplasm. 3-oxoacyl-[acyl-carrier-protein] synthase (n-C8:0) (EC 2.3.1.41), encoded by DRZ97_RS01675 and DRZ97_RS06935. MetaNetX MNXR81386.
- 3-Oxooctanoyl-[acyl-carrier protein] + proton + Nicotinamide adenine dinucleotide phosphate - reduced ⇌ (R)-3-Hydroxyoctanoyl-[acyl-carrier protein] + Nicotinamide adenine dinucleotide phosphate in the cytoplasm. 3-oxoacyl-[acyl-carrier-protein] reductase (n-C8:0) (EC 1.1.1.100), encoded by DRZ97_RS00770 or DRZ97_RS01665. MetaNetX MNXR68191.
- (R)-3-Hydroxyoctanoyl-[acyl-carrier protein] → Water + trans-Oct-2-enoyl-[acyl-carrier protein] in the cytoplasm. 3-hydroxyacyl-[acyl-carrier-protein] dehydratase (n-C8:0) (EC 4.2.1.59), no gene assigned. MetaNetX MNXR68178.
- proton + Nicotinamide adenine dinucleotide - reduced + trans-Oct-2-enoyl-[acyl-carrier protein] → Nicotinamide adenine dinucleotide + Octanoyl-ACP (n-C8:0ACP) in the cytoplasm. enoyl-[acyl-carrier-protein] reductase (NADH) (n-C8:0) (EC 1.3.1.9), no gene assigned. MetaNetX MNXR68782.
- proton + Malonyl-[acyl-carrier protein] + Octanoyl-ACP (n-C8:0ACP) → 3-Oxodecanoyl-[acyl-carrier protein] + acyl carrier protein + Carbon dioxide in the cytoplasm. 3-oxoacyl-[acyl-carrier-protein] synthase (n-C10:0) (EC 2.3.1.41), encoded by DRZ97_RS01675 and DRZ97_RS06935. MetaNetX MNXR81380.
- 3-Oxodecanoyl-[acyl-carrier protein] + proton + Nicotinamide adenine dinucleotide phosphate - reduced ⇌ (R)-3-Hydroxydecanoyl-[acyl-carrier protein] + Nicotinamide adenine dinucleotide phosphate in the cytoplasm. 3-oxoacyl-[acyl-carrier-protein] reductase (n-C10:0) (EC 1.1.1.100), encoded by DRZ97_RS01665 or DRZ97_RS00770. MetaNetX MNXR68183.
- (R)-3-Hydroxydecanoyl-[acyl-carrier protein] → Water + trans-Dec-2-enoyl-[acyl-carrier protein] in the cytoplasm. 3-hydroxyacyl-[acyl-carrier-protein] dehydratase (n-C10:0) (EC 4.2.1.59), no gene assigned. MetaNetX MNXR68167.
- proton + Nicotinamide adenine dinucleotide - reduced + trans-Dec-2-enoyl-[acyl-carrier protein] → Decanoyl-ACP (n-C10:0ACP) + Nicotinamide adenine dinucleotide in the cytoplasm. enoyl-[acyl-carrier-protein] reductase (NADH) (n-C10:0) (EC 1.3.1.9), no gene assigned. MetaNetX MNXR68768.
- Decanoyl-ACP (n-C10:0ACP) + proton + Malonyl-[acyl-carrier protein] → 3-Oxododecanoyl-[acyl-carrier protein] + acyl carrier protein + Carbon dioxide in the cytoplasm. 3-oxoacyl-[acyl-carrier-protein] synthase (n-C12:0) (EC 2.3.1.41), encoded by DRZ97_RS06935 and DRZ97_RS01675. MetaNetX MNXR81381.
- 3-Oxododecanoyl-[acyl-carrier protein] + proton + Nicotinamide adenine dinucleotide phosphate - reduced ⇌ (R)-3-Hydroxydodecanoyl-[acyl-carrier protein] + Nicotinamide adenine dinucleotide phosphate in the cytoplasm. 3-oxoacyl-[acyl-carrier-protein] reductase (n-C12:0) (EC 1.1.1.100), encoded by DRZ97_RS00770 or DRZ97_RS01665. MetaNetX MNXR68184.
- (R)-3-Hydroxydodecanoyl-[acyl-carrier protein] → Water + trans-Dodec-2-enoyl-[acyl-carrier protein] in the cytoplasm. 3-hydroxyacyl-[acyl-carrier-protein] dehydratase (n-C12:0) (EC 4.2.1.59), no gene assigned. MetaNetX MNXR68168.
- proton + Nicotinamide adenine dinucleotide - reduced + trans-Dodec-2-enoyl-[acyl-carrier protein] → Dodecanoyl-ACP (n-C12:0ACP) + Nicotinamide adenine dinucleotide in the cytoplasm. enoyl-[acyl-carrier-protein] reductase (NADH) (n-C12:0) (EC 1.3.1.9), no gene assigned. MetaNetX MNXR68770.
- Dodecanoyl-ACP (n-C12:0ACP) + proton + Malonyl-[acyl-carrier protein] → 3-Oxotetradecanoyl-[acyl-carrier protein] + acyl carrier protein + Carbon dioxide in the cytoplasm. 3-oxoacyl-[acyl-carrier-protein] synthase (n-C14:0) (EC 2.3.1.41), encoded by DRZ97_RS01675 and DRZ97_RS06935. MetaNetX MNXR81382.
- 3-Oxotetradecanoyl-[acyl-carrier protein] + proton + Nicotinamide adenine dinucleotide phosphate - reduced ⇌ (R)-3-Hydroxytetradecanoyl-[acyl-carrier protein] + Nicotinamide adenine dinucleotide phosphate in the cytoplasm. 3-oxoacyl-[acyl-carrier-protein] reductase (n-C14:0) (EC 1.1.1.100), encoded by DRZ97_RS01665 or DRZ97_RS00770. MetaNetX MNXR68185.
- (R)-3-Hydroxytetradecanoyl-[acyl-carrier protein] → Water + trans-Tetradec-2-enoyl-[acyl-carrier protein] in the cytoplasm. 3-hydroxyacyl-[acyl-carrier-protein] dehydratase (n-C14:0) (EC 4.2.1.59), no gene assigned. MetaNetX MNXR68170.
- proton + Nicotinamide adenine dinucleotide - reduced + trans-Tetradec-2-enoyl-[acyl-carrier protein] → Myristoyl-ACP (n-C14:0ACP) + Nicotinamide adenine dinucleotide in the cytoplasm. enoyl-[acyl-carrier-protein] reductase (NADH) (n-C14:0) (EC 1.3.1.9), no gene assigned. MetaNetX MNXR68773.
- proton + Malonyl-[acyl-carrier protein] + Myristoyl-ACP (n-C14:0ACP) → 3-Oxohexadecanoyl-[acyl-carrier protein] + acyl carrier protein + Carbon dioxide in the cytoplasm. 3-oxoacyl-[acyl-carrier-protein] synthase (n-C16:0) (EC 2.3.1.41), encoded by DRZ97_RS06935 and DRZ97_RS01675. MetaNetX MNXR81383.
- 3-Oxohexadecanoyl-[acyl-carrier protein] + proton + Nicotinamide adenine dinucleotide phosphate - reduced ⇌ R-3-hydroxypalmitoyl-[acyl-carrier protein] + Nicotinamide adenine dinucleotide phosphate in the cytoplasm. 3-oxoacyl-[acyl-carrier-protein] reductase (n-C16:0) (EC 1.1.1.100), encoded by DRZ97_RS01665 or DRZ97_RS00770. MetaNetX MNXR68186.
- R-3-hydroxypalmitoyl-[acyl-carrier protein] → Water + trans-Hexadec-2-enoyl-[acyl-carrier protein] in the cytoplasm. 3-hydroxyacyl-[acyl-carrier-protein] dehydratase (n-C16:0) (EC 4.2.1.59), no gene assigned. MetaNetX MNXR68172.
- proton + Nicotinamide adenine dinucleotide - reduced + trans-Hexadec-2-enoyl-[acyl-carrier protein] → Nicotinamide adenine dinucleotide + Palmitoyl-ACP (n-C16:0ACP) in the cytoplasm. enoyl-[acyl-carrier-protein] reductase (NADH) (n-C16:0) (EC 1.3.1.9), no gene assigned. MetaNetX MNXR74372.
- proton + Malonyl-[acyl-carrier protein] + Palmitoyl-ACP (n-C16:0ACP) → 3-Oxooctadecanoyl-[acyl-carrier protein] + acyl carrier protein + Carbon dioxide in the cytoplasm. 3-oxoacyl-[acyl-carrier-protein] synthase (n-C18:0) (EC 2.3.1.41), encoded by DRZ97_RS06935 and DRZ97_RS01675. MetaNetX MNXR79893.
- 3-Oxooctadecanoyl-[acyl-carrier protein] + proton + Nicotinamide adenine dinucleotide phosphate - reduced ⇌ (R)-3-Hydroxyoctadecanoyl-[acyl-carrier protein] + Nicotinamide adenine dinucleotide phosphate in the cytoplasm. 3-oxoacyl-[acyl-carrier-protein] reductase (n-C18:0) (EC 1.1.1.100), encoded by DRZ97_RS00770 or DRZ97_RS01665. MetaNetX MNXR27735.
- (R)-3-Hydroxyoctadecanoyl-[acyl-carrier protein] → Water + trans-octadec-2-enoyl-[acyl-carrier protein] in the cytoplasm. 3-hydroxyacyl-[acyl-carrier-protein] dehydratase (n-C18:0) (EC 4.2.1.59), no gene assigned. MetaNetX MNXR27736.
- proton + Nicotinamide adenine dinucleotide - reduced + trans-octadec-2-enoyl-[acyl-carrier protein] → Nicotinamide adenine dinucleotide + Octadecanoyl-ACP (n-C18:0ACP) in the cytoplasm. enoyl-[acyl-carrier-protein] reductase (NADH) (n-C18:0) (EC 1.3.1.9), no gene assigned. MetaNetX MNXR27738.